# Sulfur relay system - Burkholderia territorii
KEGG pathway btei04122
Organism: Burkholderia territorii (Prokaryotes > Bacteria > Betaproteobacteria > Burkholderia)
Projected from a reference pathway through KEGG orthologs, so not all of it need apply to this organism.
Class: Genetic Information Processing > Folding, sorting and degradation

Ubiquitin and ubiquitin-like proteins (Ubls) are signalling messengers that control many cellular functions, such as cell proliferation, apoptosis, and DNA repair. It is suggested that Ub-protein modification evolved from prokaryotic sulfurtransfer systems. Molybdenum cofactor (Moco) and thiamin are sulfur-containing cofactors whose biosynthesis includes a key sulfur transfer step that uses unique sulfur carrier proteins, MoaD and ThiS. Ubiquitin, MoaD, and ThiS are all structurally related proteins whose C-termini are activated through adenylation by homologous E1-like enzymes. s2T biosynthesis may share similar chemistry with Moco and thiamin synthesis. In Saccharomyces cerevisiae, Urm1 and Uba4 function as part of a ubl protein conjugation system, though they have sequence homology to bacterial sulfur-transfer enzymes and the ability to function in sulfur transfer.

## Interactions and regulation (reference wiring, genes placed by orthology)
* Key: -> activation, -| inhibition, => induced expression, =| repressed expression, --- binding, -+- dissociation, ..> indirect effect, -/- lost interaction, ... state change.
* WS51_01120 [iscS]/WS51_20970 [iscS] -> WS51_02810 [TST]
* WS51_01120 [iscS]/WS51_20970 [iscS] -> WS51_17400 [tusA]
* WS51_09010 [moaD]/WS51_19650 [moaD]/WS51_26720 [moaD] --- WS51_24650 [moeB]
* WS51_09010 [moaD]/WS51_19650 [moaD]/WS51_26720 [moaD] -> WS51_19645 [MOCS2B]/WS51_26725 [MOCS2B]
* WS51_01120 [iscS]/WS51_20970 [iscS] -> WS51_24650 [moeB]

## Genes
* WS51_01120: class V aminotransferase [K04487; EC 2.8.1.7]
* WS51_20970: cysteine desulfurase [K04487; EC 2.8.1.7]
* WS51_02810: 3-mercaptopyruvate sulfurtransferase [K01011; EC 2.8.1.1, 2.8.1.2]
* WS51_17400: response regulator SirA [K04085; EC 2.8.1.-]
* mnmA (WS51_13815): tRNA-specific 2-thiouridylase [K00566; EC 2.8.1.13]
* WS51_19645: molybdenum cofactor biosynthesis protein MoaE [K03635; EC 2.8.1.12]
* WS51_26725: molybdenum cofactor biosynthesis protein MoaE [K03635; EC 2.8.1.12]
* WS51_15800: cyclic pyranopterin phosphate synthase MoaA [K03639; EC 4.1.99.22]
* WS51_26730: cyclic pyranopterin phosphate synthase MoaA [K03639; EC 4.1.99.22]
* WS51_09010: thiamine biosynthesis protein ThiS [K03636]
* WS51_19650: molybdopterin synthase sulfur carrier subunit [K03636]
* WS51_26720: molybdopterin synthase sulfur carrier subunit [K03636]
* WS51_24650: molybdopterin biosynthesis protein MoeB [K21029; EC 2.7.7.80]
* moaC (WS51_23615): cyclic pyranopterin monophosphate synthase accessory protein [K03637; EC 4.6.1.17]
* WS51_15645: molybdenum cofactor biosynthesis protein MogA [K03831; EC 2.7.7.75]
* WS51_12480: thiamine biosynthesis protein ThiS [K03154]
